Organism: Paenibacillus prosopidis. Proteins placed by automatic annotation (unreviewed entries).

Sub-pathway: alpha-ribazole from 5,6-dimethylbenzimidazole
Step 1 of 2: nicotinate-nucleotide--dimethylbenzimidazole phosphoribosyltransferase (EC 2.4.2.21). Genes: cobT (DFP97_103328, A0A368W861)
  5,6-dimethylbenzimidazole + nicotinate beta-D-ribonucleotide = alpha-ribazole 5'-phosphate + nicotinate + H(+) [RHEA:11196]

Pathway: alpha-ribazole biosynthesis (nucleoside biosynthesis) in Paenibacillus prosopidis.
